Organism: Lotus japonicus
Source: MapMan bin assignment (PLAZA 5.0)

Genes assigned to this bin (1):
- Lj3g0027269

MapMan bin: Protein biosynthesis > ribosome biogenesis > large ribosomal subunit (LSU) > LSU processome > pre-60S ribosomal subunit nuclear assembly > assembly factor (SSF1)
Identifier: 17.1.2.2.1.1
Parent bin: Protein biosynthesis > ribosome biogenesis > large ribosomal subunit (LSU) > LSU processome > pre-60S ribosomal subunit nuclear assembly
